Mureine biosynthesis in Acidothermaceae bacterium B102

Genome GCA_033097465.1 (Actinomycetota); 11 of 11 orthologous groups present.

- MurA, UDP-N-acetylglucosamine enolpyruvyl transferase (COG0766; EC 2.5.1.7): acdb102_01030 (BEP11792.1, 437 aa)
- MurB, UDP-N-acetylmuramate dehydrogenase (COG0812; 1.3.1.98): acdb102_21350 (BEP13824.1, 339 aa)
- MurC, UDP-N-acetylmuramate-alanine ligase (COG0773; EC 6.3.2.8): acdb102_37980 (BEP15487.1, 474 aa)
- MurD, UDP-N-acetylmuramoylalanine-D-glutamate ligase (COG0771; EC 6.3.2.9): acdb102_37950 (BEP15484.1, 458 aa)
- MurE, UDP-N-acetylmuramyl tripeptide synthase (COG0769; EC 6.3.2.13): acdb102_37920 (BEP15481.1, 529 aa)
- MurF, UDP-N-acetylmuramyl pentapeptide synthase (COG0770; EC 6.3.2.10): acdb102_37930 (BEP15482.1, 462 aa)
- Rfe, UDP-N-acetylmuramyl pentapeptide phosphotransferase/UDP-N-acetylglucosamine-1-phosphate transferase (COG0472; EC 2.7.8.13): acdb102_01220 (BEP11811.1, 371 aa), acdb102_37940 (BEP15483.1, 358 aa)
- MurG, UDP-N-acetylglucosamine:LPS N-acetylglucosamine transferase (COG0707; EC 2.4.1.227): acdb102_33100 (BEP14999.1, 600 aa), acdb102_37970 (BEP15486.1, 363 aa)
- MurI, Glutamate racemase (COG0796; EC 5.1.1.3): acdb102_32600 (BEP14949.1, 266 aa)
- DdlA, D-alanine-D-alanine ligase (COG1181; EC 6.3.2.4): acdb102_48900 (BEP16579.1, 372 aa)
- Alr, Alanine racemase (COG0787; EC 5.1.1.1): acdb102_07550 (BEP12444.1, 376 aa)
